Regulon: OMERI04G24480 targets (part 5 of 5)
Species: Oryza meridionalis
Database: PlantRegMap
Method: promoter scan with the factor's binding motif, no further support

Genes with the motif in their promoter, continued:
OMERI09G06450 OMERI09G06460 OMERI09G06510 OMERI09G06520 OMERI09G06540 OMERI09G06550 OMERI09G06560 OMERI09G06590 OMERI09G06600 OMERI09G06630 OMERI09G06650 OMERI09G06710 OMERI09G06750 OMERI09G06760 OMERI09G06800 OMERI09G06840 OMERI09G06860 OMERI09G06870 OMERI09G06890 OMERI09G06900 OMERI09G06990 OMERI09G07130 OMERI09G07170 OMERI09G07180 OMERI09G07190
OMERI09G07250 OMERI09G07260 OMERI09G07270 OMERI09G07300 OMERI09G07310 OMERI09G07340 OMERI09G07380 OMERI09G07390 OMERI09G07460 OMERI09G07480 OMERI09G07520 OMERI09G07580 OMERI09G07590 OMERI09G07720 OMERI09G07730 OMERI09G07770 OMERI09G07790 OMERI09G07800 OMERI09G07820 OMERI09G07850 OMERI09G07890 OMERI09G07900 OMERI09G07930 OMERI09G07940 OMERI09G07970
OMERI09G07990 OMERI09G08030 OMERI09G08100 OMERI09G08110 OMERI09G08130 OMERI09G08180 OMERI09G08240 OMERI09G08260 OMERI09G08280 OMERI09G08300 OMERI09G08370 OMERI09G08410 OMERI09G08430 OMERI09G08470 OMERI09G08490 OMERI09G08540 OMERI09G08550 OMERI09G08610 OMERI09G08650 OMERI09G08670 OMERI09G08690 OMERI09G08710 OMERI09G08730 OMERI09G08740 OMERI09G08750
OMERI09G08780 OMERI09G08830 OMERI09G08900 OMERI09G08920 OMERI09G08930 OMERI09G08940 OMERI09G08950 OMERI09G08960 OMERI09G08990 OMERI09G09000 OMERI09G09010 OMERI09G09030 OMERI09G09050 OMERI09G09080 OMERI09G09110 OMERI09G09130 OMERI09G09140 OMERI09G09150 OMERI09G09180 OMERI09G09190 OMERI09G09210 OMERI09G09220 OMERI09G09230 OMERI09G09240 OMERI09G09260
OMERI09G09340 OMERI09G09360 OMERI09G09390 OMERI09G09440 OMERI09G09450 OMERI09G09480 OMERI09G09500 OMERI09G09540 OMERI09G09580 OMERI09G09590 OMERI09G09600 OMERI09G09610 OMERI09G09620 OMERI09G09630 OMERI09G09680 OMERI09G09700 OMERI09G09710 OMERI09G09740 OMERI09G09750 OMERI09G09760 OMERI09G09770 OMERI09G09780 OMERI09G09820 OMERI09G09920 OMERI09G10030
OMERI09G10040 OMERI09G10070 OMERI09G10090 OMERI09G10150 OMERI09G10190 OMERI09G10200 OMERI09G10220 OMERI09G10230 OMERI09G10260 OMERI09G10280 OMERI09G10290 OMERI09G10320 OMERI09G10330 OMERI09G10440 OMERI09G10450 OMERI09G10520 OMERI09G10580 OMERI09G10590 OMERI09G10600 OMERI09G10620 OMERI09G10630 OMERI09G10650 OMERI09G10660 OMERI09G10670 OMERI09G10730
OMERI09G10740 OMERI09G10770 OMERI09G10780 OMERI09G10790 OMERI09G10800 OMERI09G10810 OMERI09G10860 OMERI09G10890 OMERI09G10900 OMERI09G10910 OMERI09G10920 OMERI09G11010 OMERI09G11040 OMERI09G11060 OMERI09G11070 OMERI09G11100 OMERI09G11150 OMERI09G11180 OMERI09G11210 OMERI09G11250 OMERI09G11260 OMERI09G11270 OMERI09G11300 OMERI09G11320 OMERI09G11350
OMERI09G11360 OMERI09G11370 OMERI09G11390 OMERI09G11410 OMERI09G11420 OMERI09G11440 OMERI09G11460 OMERI09G11480 OMERI09G11510 OMERI09G11520 OMERI09G11530 OMERI09G11540 OMERI09G11580 OMERI09G11590 OMERI09G11610 OMERI09G11640 OMERI09G11660 OMERI09G11680 OMERI09G11720 OMERI09G11730 OMERI09G11800 OMERI09G11880 OMERI09G11900 OMERI09G11930 OMERI09G11950
OMERI09G12010 OMERI09G12020 OMERI09G12040 OMERI09G12070 OMERI09G12080 OMERI09G12090 OMERI09G12120 OMERI09G12130 OMERI09G12140 OMERI09G12150 OMERI09G12190 OMERI09G12220 OMERI09G12340 OMERI09G12370 OMERI09G12390 OMERI09G12410 OMERI09G12420 OMERI09G12430 OMERI09G12470 OMERI09G12510 OMERI09G12520 OMERI09G12560 OMERI09G12580 OMERI09G12590 OMERI09G12620
OMERI09G12640 OMERI09G12690 OMERI09G12700 OMERI09G12740 OMERI09G12770 OMERI09G12780 OMERI09G12790 OMERI09G12830 OMERI09G12840 OMERI09G12860 OMERI09G12870 OMERI09G12880 OMERI09G12900 OMERI09G12910 OMERI09G12930 OMERI09G12970 OMERI09G12980 OMERI09G12990 OMERI09G13000 OMERI09G13040 OMERI09G13060 OMERI09G13090 OMERI09G13100 OMERI09G13180 OMERI09G13200
OMERI09G13210 OMERI09G13220 OMERI09G13280 OMERI09G13290 OMERI09G13330 OMERI09G13350 OMERI09G13400 OMERI09G13460 OMERI09G13470 OMERI09G13520 OMERI09G13530 OMERI09G13540 OMERI09G13560 OMERI09G13580 OMERI09G13610 OMERI09G13660 OMERI09G13680 OMERI09G13710 OMERI09G13740 OMERI09G13750 OMERI09G13790 OMERI09G13840 OMERI09G13920 OMERI09G13990 OMERI09G14000
OMERI09G14020 OMERI09G14060 OMERI09G14070 OMERI09G14130 OMERI09G14180 OMERI09G14210 OMERI09G14270 OMERI09G14280 OMERI09G14290 OMERI09G14300 OMERI09G14320 OMERI09G14330 OMERI09G14350 OMERI09G14360 OMERI09G14370 OMERI09G14380 OMERI09G14410 OMERI09G14420 OMERI09G14490 OMERI09G14510 OMERI09G14570 OMERI09G14580 OMERI09G14690 OMERI09G14710 OMERI09G14730
OMERI09G14760 OMERI09G14810 OMERI09G14820 OMERI09G14840 OMERI09G14860 OMERI09G14900 OMERI09G15050 OMERI10G00010 OMERI10G00050 OMERI10G00080 OMERI10G00130 OMERI10G00160 OMERI10G00200 OMERI10G00210 OMERI10G00270 OMERI10G00320 OMERI10G00350 OMERI10G00360 OMERI10G00370 OMERI10G00430 OMERI10G00440 OMERI10G00660 OMERI10G00690 OMERI10G00730 OMERI10G00770
OMERI10G00820 OMERI10G00850 OMERI10G00890 OMERI10G00910 OMERI10G00940 OMERI10G00980 OMERI10G01020 OMERI10G01180 OMERI10G01230 OMERI10G01430 OMERI10G01440 OMERI10G01450 OMERI10G01510 OMERI10G01580 OMERI10G01650 OMERI10G01690 OMERI10G01700 OMERI10G01730 OMERI10G01760 OMERI10G01810 OMERI10G01840 OMERI10G01850 OMERI10G01870 OMERI10G01890 OMERI10G01900
OMERI10G01950 OMERI10G01970 OMERI10G02020 OMERI10G02120 OMERI10G02140 OMERI10G02150 OMERI10G02240 OMERI10G02250 OMERI10G02260 OMERI10G02270 OMERI10G02290 OMERI10G02300 OMERI10G02330 OMERI10G02340 OMERI10G02350 OMERI10G02360 OMERI10G02380 OMERI10G02420 OMERI10G02430 OMERI10G02450 OMERI10G02460 OMERI10G02550 OMERI10G02740 OMERI10G02750 OMERI10G02840
OMERI10G02860 OMERI10G02870 OMERI10G02900 OMERI10G02910 OMERI10G02930 OMERI10G02950 OMERI10G02960 OMERI10G03040 OMERI10G03060 OMERI10G03070 OMERI10G03080 OMERI10G03090 OMERI10G03130 OMERI10G03140 OMERI10G03190 OMERI10G03210 OMERI10G03220 OMERI10G03330 OMERI10G03340 OMERI10G03400 OMERI10G03420 OMERI10G03490 OMERI10G03520 OMERI10G03560 OMERI10G03590
OMERI10G03640 OMERI10G03820 OMERI10G03830 OMERI10G03860 OMERI10G03940 OMERI10G03950 OMERI10G03960 OMERI10G03980 OMERI10G04010 OMERI10G04030 OMERI10G04050 OMERI10G04060 OMERI10G04100 OMERI10G04130 OMERI10G04190 OMERI10G04210 OMERI10G04290 OMERI10G04320 OMERI10G04390 OMERI10G04480 OMERI10G04540 OMERI10G04580 OMERI10G04740 OMERI10G04760 OMERI10G04780
OMERI10G04810 OMERI10G04830 OMERI10G04920 OMERI10G04930 OMERI10G04960 OMERI10G04970 OMERI10G04990 OMERI10G05030 OMERI10G05110 OMERI10G05170 OMERI10G05180 OMERI10G05280 OMERI10G05300 OMERI10G05330 OMERI10G05370 OMERI10G05440 OMERI10G05470 OMERI10G05480 OMERI10G05540 OMERI10G05580 OMERI10G05590 OMERI10G05720 OMERI10G05760 OMERI10G05820 OMERI10G05870
OMERI10G05890 OMERI10G05900 OMERI10G05910 OMERI10G05940 OMERI10G05980 OMERI10G06000 OMERI10G06010 OMERI10G06060 OMERI10G06070 OMERI10G06090 OMERI10G06170 OMERI10G06200 OMERI10G06260 OMERI10G06270 OMERI10G06280 OMERI10G06300 OMERI10G06320 OMERI10G06350 OMERI10G06370 OMERI10G06380 OMERI10G06410 OMERI10G06470 OMERI10G06480 OMERI10G06530 OMERI10G06580
OMERI10G06610 OMERI10G06670 OMERI10G06690 OMERI10G06920 OMERI10G06970 OMERI10G06990 OMERI10G07000 OMERI10G07010 OMERI10G07030 OMERI10G07040 OMERI10G07050 OMERI10G07100 OMERI10G07120 OMERI10G07140 OMERI10G07150 OMERI10G07210 OMERI10G07220 OMERI10G07230 OMERI10G07240 OMERI10G07250 OMERI10G07270 OMERI10G07280 OMERI10G07300 OMERI10G07370 OMERI10G07420
OMERI10G07450 OMERI10G07460 OMERI10G07570 OMERI10G07600 OMERI10G07630 OMERI10G07640 OMERI10G07650 OMERI10G07690 OMERI10G07700 OMERI10G07740 OMERI10G07780 OMERI10G07820 OMERI10G07920 OMERI10G07930 OMERI10G07950 OMERI10G07970 OMERI10G08020 OMERI10G08040 OMERI10G08080 OMERI10G08100 OMERI10G08190 OMERI10G08200 OMERI10G08240 OMERI10G08250 OMERI10G08270
OMERI10G08330 OMERI10G08420 OMERI10G08430 OMERI10G08450 OMERI10G08460 OMERI10G08530 OMERI10G08540 OMERI10G08620 OMERI10G08650 OMERI10G08660 OMERI10G08690 OMERI10G08710 OMERI10G08730 OMERI10G08850 OMERI10G08900 OMERI10G08910 OMERI10G08950 OMERI10G09090 OMERI10G09130 OMERI10G09170 OMERI10G09190 OMERI10G09200 OMERI10G09240 OMERI10G09270 OMERI10G09280
OMERI10G09300 OMERI10G09310 OMERI10G09330 OMERI10G09340 OMERI10G09360 OMERI10G09370 OMERI10G09380 OMERI10G09400 OMERI10G09430 OMERI10G09450 OMERI10G09530 OMERI10G09580 OMERI10G09600 OMERI10G09610 OMERI10G09620 OMERI10G09630 OMERI10G09820 OMERI10G09840 OMERI10G09850 OMERI10G09920 OMERI10G10010 OMERI10G10040 OMERI10G10070 OMERI10G10090 OMERI10G10100
OMERI10G10130 OMERI10G10180 OMERI10G10200 OMERI10G10240 OMERI10G10260 OMERI10G10280 OMERI10G10290 OMERI10G10370 OMERI10G10400 OMERI10G10530 OMERI10G10580 OMERI10G10590 OMERI10G10600 OMERI10G10620 OMERI10G10630 OMERI10G10660 OMERI10G10680 OMERI10G10770 OMERI10G10790 OMERI10G10810 OMERI10G10830 OMERI10G10860 OMERI10G10890 OMERI10G10920 OMERI10G10940
OMERI10G11010 OMERI10G11030 OMERI10G11040 OMERI10G11080 OMERI10G11090 OMERI10G11140 OMERI10G11180 OMERI10G11190 OMERI10G11200 OMERI10G11210 OMERI10G11220 OMERI10G11240 OMERI10G11250 OMERI10G11360 OMERI10G11380 OMERI10G11390 OMERI10G11420 OMERI10G11430 OMERI10G11460 OMERI10G11540 OMERI10G11590 OMERI10G11600 OMERI10G11650 OMERI10G11670 OMERI10G11680
OMERI10G11690 OMERI10G11700 OMERI10G11730 OMERI10G11750 OMERI10G11780 OMERI10G11810 OMERI10G11820 OMERI10G11870 OMERI10G11900 OMERI10G11920 OMERI10G11930 OMERI10G11940 OMERI10G11970 OMERI10G11980 OMERI10G11990 OMERI10G12000 OMERI10G12010 OMERI10G12030 OMERI10G12070 OMERI10G12080 OMERI10G12090 OMERI10G12110 OMERI10G12120 OMERI10G12140 OMERI10G12150
OMERI10G12190 OMERI10G12240 OMERI10G12250 OMERI10G12260 OMERI10G12280 OMERI10G12300 OMERI10G12320 OMERI10G12330 OMERI10G12350 OMERI10G12410 OMERI10G12420 OMERI10G12470 OMERI10G12510 OMERI10G12530 OMERI10G12540 OMERI10G12550 OMERI10G12570 OMERI10G12630 OMERI10G12710 OMERI10G12740 OMERI10G12760 OMERI10G12790 OMERI10G12810 OMERI10G12820 OMERI10G12830
OMERI10G12840 OMERI10G12860 OMERI10G12950 OMERI10G12960 OMERI10G13040 OMERI10G13070 OMERI10G13100 OMERI10G13150 OMERI10G13200 OMERI10G13210 OMERI10G13270 OMERI10G13280 OMERI10G13290 OMERI10G13300 OMERI10G13310 OMERI10G13390 OMERI10G13480 OMERI10G13520 OMERI10G13620 OMERI10G13670 OMERI10G13690 OMERI10G13700 OMERI10G13710 OMERI10G13720 OMERI10G13780
OMERI10G13840 OMERI10G13880 OMERI10G13910 OMERI10G13930 OMERI10G13940 OMERI10G13950 OMERI10G13980 OMERI10G13990 OMERI10G14010 OMERI10G14020 OMERI10G14030 OMERI10G14040 OMERI10G14060 OMERI10G14090 OMERI10G14150 OMERI10G14180 OMERI10G14210 OMERI10G14220 OMERI10G14240 OMERI10G14250 OMERI10G14290 OMERI10G14300 OMERI10G14330 OMERI10G14370 OMERI10G14380
OMERI10G14390 OMERI10G14400 OMERI10G14410 OMERI10G14450 OMERI10G14460 OMERI10G14480 OMERI10G14510 OMERI10G14530 OMERI10G14560 OMERI10G14630 OMERI10G14720 OMERI10G14750 OMERI10G14780 OMERI10G14790 OMERI10G14910 OMERI10G14950 OMERI10G14960 OMERI10G15000 OMERI10G15060 OMERI10G15090 OMERI10G15100 OMERI10G15110 OMERI10G15160 OMERI10G15180 OMERI10G15200
OMERI10G15210 OMERI10G15250 OMERI11G00010 OMERI11G00030 OMERI11G00150 OMERI11G00250 OMERI11G00260 OMERI11G00290 OMERI11G00300 OMERI11G00330 OMERI11G00350 OMERI11G00410 OMERI11G00450 OMERI11G00480 OMERI11G00490 OMERI11G00510 OMERI11G00530 OMERI11G00550 OMERI11G00590 OMERI11G00640 OMERI11G00690 OMERI11G00750 OMERI11G00780 OMERI11G00800 OMERI11G00880
OMERI11G00910 OMERI11G00920 OMERI11G00930 OMERI11G00940 OMERI11G01030 OMERI11G01040 OMERI11G01050 OMERI11G01060 OMERI11G01070 OMERI11G01110 OMERI11G01120 OMERI11G01130 OMERI11G01140 OMERI11G01150 OMERI11G01200 OMERI11G01240 OMERI11G01250 OMERI11G01330 OMERI11G01370 OMERI11G01380 OMERI11G01390 OMERI11G01560 OMERI11G01580 OMERI11G01600 OMERI11G01640
OMERI11G01670 OMERI11G01700 OMERI11G01720 OMERI11G01730 OMERI11G01740 OMERI11G01800 OMERI11G01990 OMERI11G02040 OMERI11G02110 OMERI11G02130 OMERI11G02140 OMERI11G02220 OMERI11G02350 OMERI11G02400 OMERI11G02520 OMERI11G02570 OMERI11G02580 OMERI11G02600 OMERI11G02610 OMERI11G02630 OMERI11G02660 OMERI11G02710 OMERI11G02720 OMERI11G02730 OMERI11G02740
OMERI11G02750 OMERI11G02760 OMERI11G02860 OMERI11G02900 OMERI11G02940 OMERI11G02960 OMERI11G02970 OMERI11G03020 OMERI11G03060 OMERI11G03150 OMERI11G03170 OMERI11G03210 OMERI11G03230 OMERI11G03240 OMERI11G03260 OMERI11G03280 OMERI11G03290 OMERI11G03300 OMERI11G03340 OMERI11G03350 OMERI11G03360 OMERI11G03370 OMERI11G03430 OMERI11G03460 OMERI11G03480
OMERI11G03500 OMERI11G03520 OMERI11G03630 OMERI11G03660 OMERI11G03670 OMERI11G03690 OMERI11G03730 OMERI11G03770 OMERI11G03800 OMERI11G03810 OMERI11G03820 OMERI11G03830 OMERI11G03860 OMERI11G03880 OMERI11G03890 OMERI11G03940 OMERI11G03950 OMERI11G03990 OMERI11G04130 OMERI11G04150 OMERI11G04170 OMERI11G04180 OMERI11G04190 OMERI11G04260 OMERI11G04280
OMERI11G04300 OMERI11G04320 OMERI11G04390 OMERI11G04400 OMERI11G04410 OMERI11G04420 OMERI11G04430 OMERI11G04470 OMERI11G04480 OMERI11G04500 OMERI11G04520 OMERI11G04600 OMERI11G04620 OMERI11G04640 OMERI11G04650 OMERI11G04680 OMERI11G04710 OMERI11G04720 OMERI11G04730 OMERI11G04740 OMERI11G04790 OMERI11G04820 OMERI11G04860 OMERI11G04870 OMERI11G04900
OMERI11G04960 OMERI11G05010 OMERI11G05040 OMERI11G05060 OMERI11G05070 OMERI11G05090 OMERI11G05100 OMERI11G05130 OMERI11G05190 OMERI11G05220 OMERI11G05240 OMERI11G05310 OMERI11G05320 OMERI11G05380 OMERI11G05400 OMERI11G05410 OMERI11G05440 OMERI11G05630 OMERI11G05650 OMERI11G05660 OMERI11G05680 OMERI11G05690 OMERI11G05790 OMERI11G05860 OMERI11G05940
OMERI11G05970 OMERI11G05980 OMERI11G06000 OMERI11G06010 OMERI11G06110 OMERI11G06180 OMERI11G06330 OMERI11G06370 OMERI11G06410 OMERI11G06430 OMERI11G06560 OMERI11G06620 OMERI11G06700 OMERI11G06760 OMERI11G06840 OMERI11G06860 OMERI11G06920 OMERI11G06930 OMERI11G06940 OMERI11G06950 OMERI11G06980 OMERI11G07040 OMERI11G07050 OMERI11G07060 OMERI11G07090
OMERI11G07130 OMERI11G07180 OMERI11G07190 OMERI11G07210 OMERI11G07250 OMERI11G07320 OMERI11G07330 OMERI11G07360 OMERI11G07370 OMERI11G07380 OMERI11G07410 OMERI11G07420 OMERI11G07430 OMERI11G07440 OMERI11G07510 OMERI11G07590 OMERI11G07610 OMERI11G07620 OMERI11G07740 OMERI11G07880 OMERI11G07890 OMERI11G07900 OMERI11G07910 OMERI11G07930 OMERI11G07950
OMERI11G07970 OMERI11G07980 OMERI11G08060 OMERI11G08070 OMERI11G08220 OMERI11G08280 OMERI11G08380 OMERI11G08440 OMERI11G08500 OMERI11G08580 OMERI11G08590 OMERI11G08650 OMERI11G08700 OMERI11G08730 OMERI11G08750 OMERI11G08760 OMERI11G08810 OMERI11G08830 OMERI11G08840 OMERI11G08880 OMERI11G08890 OMERI11G08900 OMERI11G08930 OMERI11G08970 OMERI11G09000
OMERI11G09010 OMERI11G09060 OMERI11G09080 OMERI11G09210 OMERI11G09220 OMERI11G09250 OMERI11G09270 OMERI11G09340 OMERI11G09410 OMERI11G09420 OMERI11G09440 OMERI11G09480 OMERI11G09550 OMERI11G09560 OMERI11G09590 OMERI11G09610 OMERI11G09680 OMERI11G09700 OMERI11G09900 OMERI11G09910 OMERI11G10060 OMERI11G10110 OMERI11G10180 OMERI11G10240 OMERI11G10250
OMERI11G10320 OMERI11G10400 OMERI11G10410 OMERI11G10420 OMERI11G10460 OMERI11G10470 OMERI11G10500 OMERI11G10530 OMERI11G10560 OMERI11G10570 OMERI11G10580 OMERI11G10600 OMERI11G10640 OMERI11G10670 OMERI11G10690 OMERI11G10700 OMERI11G10710 OMERI11G10780 OMERI11G10870 OMERI11G10930 OMERI11G11040 OMERI11G11130 OMERI11G11180 OMERI11G11200 OMERI11G11250
OMERI11G11260 OMERI11G11350 OMERI11G11360 OMERI11G11370 OMERI11G11410 OMERI11G11430 OMERI11G11460 OMERI11G11470 OMERI11G11490 OMERI11G11530 OMERI11G11540 OMERI11G11550 OMERI11G11610 OMERI11G11620 OMERI11G11660 OMERI11G11680 OMERI11G11750 OMERI11G11790 OMERI11G11840 OMERI11G11870 OMERI11G11940 OMERI11G11990 OMERI11G12010 OMERI11G12100 OMERI11G12120
OMERI11G12190 OMERI11G12200 OMERI11G12230 OMERI11G12280 OMERI11G12340 OMERI11G12350 OMERI11G12380 OMERI11G12490 OMERI11G12520 OMERI11G12550 OMERI11G12560 OMERI11G12650 OMERI11G12660 OMERI11G12670 OMERI11G12700 OMERI11G12730 OMERI11G12750 OMERI11G12820 OMERI11G12830 OMERI11G12870 OMERI11G12880 OMERI11G12900 OMERI11G12910 OMERI11G12940 OMERI11G12960
OMERI11G13000 OMERI11G13040 OMERI11G13100 OMERI11G13110 OMERI11G13160 OMERI11G13170 OMERI11G13210 OMERI11G13260 OMERI11G13270 OMERI11G13290 OMERI11G13370 OMERI11G13410 OMERI11G13460 OMERI11G13470 OMERI11G13490 OMERI11G13640 OMERI11G13650 OMERI11G13670 OMERI11G13700 OMERI11G13740 OMERI11G13790 OMERI11G13810 OMERI11G13870 OMERI11G13890 OMERI11G13940
OMERI11G13950 OMERI11G13960 OMERI11G14020 OMERI11G14090 OMERI11G14110 OMERI11G14190 OMERI11G14210 OMERI11G14230 OMERI11G14240 OMERI11G14290 OMERI11G14320 OMERI11G14330 OMERI11G14350 OMERI11G14360 OMERI11G14370 OMERI11G14440 OMERI11G14450 OMERI11G14480 OMERI11G14490 OMERI11G14530 OMERI11G14540 OMERI11G14580 OMERI11G14600 OMERI11G14620 OMERI11G14660
OMERI11G14700 OMERI11G14710 OMERI11G14730 OMERI11G14750 OMERI11G14770 OMERI11G14800 OMERI11G14820 OMERI11G14830 OMERI11G14870 OMERI11G15040 OMERI11G15050 OMERI11G15120 OMERI11G15130 OMERI11G15170 OMERI11G15180 OMERI11G15190 OMERI11G15200 OMERI11G15280 OMERI11G15290 OMERI11G15320 OMERI11G15360 OMERI11G15390 OMERI11G15450 OMERI11G15480 OMERI11G15490
OMERI11G15520 OMERI11G15530 OMERI11G15540 OMERI11G15570 OMERI11G15580 OMERI11G15660 OMERI11G15670 OMERI11G15700 OMERI11G15720 OMERI11G15750 OMERI11G15760 OMERI11G15790 OMERI11G15810 OMERI11G15860 OMERI11G15900 OMERI11G15910 OMERI11G15920 OMERI11G15940 OMERI11G15950 OMERI11G15970 OMERI11G16040 OMERI11G16050 OMERI11G16070 OMERI11G16090 OMERI11G16180
OMERI11G16190 OMERI11G16220 OMERI11G16240 OMERI11G16270 OMERI11G16290 OMERI11G16310 OMERI11G16330 OMERI11G16360 OMERI11G16380 OMERI11G16450 OMERI11G16490 OMERI11G16530 OMERI11G16540 OMERI11G16550 OMERI11G16580 OMERI11G16610 OMERI11G16650 OMERI11G16680 OMERI11G16710 OMERI11G16790 OMERI11G16870 OMERI11G16880 OMERI11G16940 OMERI11G16950 OMERI11G16970
OMERI11G16980 OMERI11G17000 OMERI11G17010 OMERI11G17050 OMERI11G17090 OMERI11G17130 OMERI11G17140 OMERI11G17220 OMERI11G17230 OMERI11G17300 OMERI11G17310 OMERI11G17320 OMERI11G17330 OMERI11G17350 OMERI11G17390 OMERI11G17420 OMERI11G17430 OMERI11G17490 OMERI11G17580 OMERI11G17600 OMERI11G17740 OMERI11G17800 OMERI11G17840 OMERI11G17880 OMERI11G17960
OMERI11G17970 OMERI11G18000 OMERI11G18050 OMERI11G18070 OMERI11G18090 OMERI11G18210 OMERI11G18290 OMERI11G18460 OMERI11G18500 OMERI11G18590 OMERI11G18670 OMERI11G18690 OMERI11G18730 OMERI11G18780 OMERI11G18790 OMERI11G18840 OMERI11G18870 OMERI11G18890 OMERI11G18940 OMERI11G19000 OMERI11G19010 OMERI11G19020 OMERI11G19050 OMERI11G19110 OMERI11G19120
OMERI11G19330 OMERI11G19350 OMERI11G19450 OMERI11G19530 OMERI12G00070 OMERI12G00190 OMERI12G00200 OMERI12G00340 OMERI12G00370 OMERI12G00410 OMERI12G00420 OMERI12G00430 OMERI12G00440 OMERI12G00460 OMERI12G00540 OMERI12G00560 OMERI12G00570 OMERI12G00590 OMERI12G00640 OMERI12G00660 OMERI12G00690 OMERI12G00760 OMERI12G00770 OMERI12G00840 OMERI12G00900
OMERI12G00910 OMERI12G00950 OMERI12G00960 OMERI12G00990 OMERI12G01000 OMERI12G01030 OMERI12G01100 OMERI12G01150 OMERI12G01160 OMERI12G01260 OMERI12G01320 OMERI12G01330 OMERI12G01370 OMERI12G01390 OMERI12G01430 OMERI12G01470 OMERI12G01480 OMERI12G01510 OMERI12G01630 OMERI12G01640 OMERI12G01650 OMERI12G01670 OMERI12G01690 OMERI12G01700 OMERI12G01750
OMERI12G01760 OMERI12G01770 OMERI12G01780 OMERI12G01810 OMERI12G01830 OMERI12G01860 OMERI12G01870 OMERI12G01880 OMERI12G01890 OMERI12G01920 OMERI12G01950 OMERI12G02030 OMERI12G02050 OMERI12G02060 OMERI12G02070 OMERI12G02110 OMERI12G02140 OMERI12G02180 OMERI12G02300 OMERI12G02320 OMERI12G02330 OMERI12G02500 OMERI12G02520 OMERI12G02570 OMERI12G02590
OMERI12G02640 OMERI12G02660 OMERI12G02680 OMERI12G02690 OMERI12G02700 OMERI12G02830 OMERI12G02840 OMERI12G02850 OMERI12G02870 OMERI12G02900 OMERI12G02910 OMERI12G02920 OMERI12G02950 OMERI12G03000 OMERI12G03040 OMERI12G03200 OMERI12G03240 OMERI12G03250 OMERI12G03300 OMERI12G03310 OMERI12G03350 OMERI12G03360 OMERI12G03370 OMERI12G03510 OMERI12G03530
OMERI12G03690 OMERI12G03810 OMERI12G03900 OMERI12G03980 OMERI12G04000 OMERI12G04010 OMERI12G04120 OMERI12G04130 OMERI12G04140 OMERI12G04170 OMERI12G04220 OMERI12G04250 OMERI12G04310 OMERI12G04420 OMERI12G04460 OMERI12G04470 OMERI12G04510 OMERI12G04530 OMERI12G04540 OMERI12G04550 OMERI12G04600 OMERI12G04620 OMERI12G04630 OMERI12G04680 OMERI12G04700
OMERI12G04710 OMERI12G04720 OMERI12G04770 OMERI12G04780 OMERI12G04790 OMERI12G04800 OMERI12G04830 OMERI12G04880 OMERI12G04940 OMERI12G04950 OMERI12G05000 OMERI12G05050 OMERI12G05100 OMERI12G05110 OMERI12G05120 OMERI12G05130 OMERI12G05140 OMERI12G05160 OMERI12G05180 OMERI12G05190 OMERI12G05270 OMERI12G05300 OMERI12G05400 OMERI12G05450 OMERI12G05490
OMERI12G05500 OMERI12G05510 OMERI12G05530 OMERI12G05540 OMERI12G05610 OMERI12G05670 OMERI12G05680 OMERI12G05760 OMERI12G05780 OMERI12G05790 OMERI12G05800 OMERI12G05810 OMERI12G05830 OMERI12G05840 OMERI12G05910 OMERI12G05950 OMERI12G06000 OMERI12G06060 OMERI12G06100 OMERI12G06180 OMERI12G06310 OMERI12G06320 OMERI12G06380 OMERI12G06390 OMERI12G06540
OMERI12G06570 OMERI12G06590 OMERI12G06610 OMERI12G06620 OMERI12G06680 OMERI12G06710 OMERI12G06720 OMERI12G06760 OMERI12G06780 OMERI12G06830 OMERI12G06940 OMERI12G06990 OMERI12G07000 OMERI12G07060 OMERI12G07080 OMERI12G07150 OMERI12G07160 OMERI12G07270 OMERI12G07280 OMERI12G07330 OMERI12G07400 OMERI12G07410 OMERI12G07460 OMERI12G07470 OMERI12G07520
OMERI12G07530 OMERI12G07540 OMERI12G07610 OMERI12G07650 OMERI12G07660 OMERI12G07670 OMERI12G07740 OMERI12G07780 OMERI12G07790 OMERI12G07830 OMERI12G07890 OMERI12G07960 OMERI12G08010 OMERI12G08020 OMERI12G08040 OMERI12G08170 OMERI12G08180 OMERI12G08190 OMERI12G08200 OMERI12G08220 OMERI12G08230 OMERI12G08240 OMERI12G08260 OMERI12G08310 OMERI12G08360
OMERI12G08380 OMERI12G08400 OMERI12G08450 OMERI12G08530 OMERI12G08640 OMERI12G08690 OMERI12G08700 OMERI12G08760 OMERI12G08770 OMERI12G08850 OMERI12G08880 OMERI12G08890 OMERI12G08920 OMERI12G08930 OMERI12G08940 OMERI12G09040 OMERI12G09090 OMERI12G09100 OMERI12G09130 OMERI12G09140 OMERI12G09200 OMERI12G09250 OMERI12G09260 OMERI12G09290 OMERI12G09300
OMERI12G09310 OMERI12G09340 OMERI12G09400 OMERI12G09440 OMERI12G09490 OMERI12G09520 OMERI12G09580 OMERI12G09620 OMERI12G09680 OMERI12G09750 OMERI12G09780 OMERI12G09790 OMERI12G09830 OMERI12G09900 OMERI12G09910 OMERI12G09960 OMERI12G09970 OMERI12G09980 OMERI12G09990 OMERI12G10040 OMERI12G10050 OMERI12G10060 OMERI12G10080 OMERI12G10100 OMERI12G10110
OMERI12G10140 OMERI12G10150 OMERI12G10160 OMERI12G10190 OMERI12G10210 OMERI12G10230 OMERI12G10270 OMERI12G10300 OMERI12G10350 OMERI12G10370 OMERI12G10380 OMERI12G10400 OMERI12G10420 OMERI12G10430 OMERI12G10450 OMERI12G10570 OMERI12G10600 OMERI12G10610 OMERI12G10620 OMERI12G10630 OMERI12G10640 OMERI12G10650 OMERI12G10660 OMERI12G10680 OMERI12G10700
OMERI12G10740 OMERI12G10770 OMERI12G10800 OMERI12G10810 OMERI12G10870 OMERI12G10930 OMERI12G10950 OMERI12G11040 OMERI12G11100 OMERI12G11120 OMERI12G11130 OMERI12G11140 OMERI12G11150 OMERI12G11170 OMERI12G11220 OMERI12G11250 OMERI12G11260 OMERI12G11280 OMERI12G11290 OMERI12G11310 OMERI12G11390 OMERI12G11420 OMERI12G11430 OMERI12G11440 OMERI12G11500
OMERI12G11520 OMERI12G11530 OMERI12G11580 OMERI12G11590 OMERI12G11600 OMERI12G11610 OMERI12G11620 OMERI12G11640 OMERI12G11660 OMERI12G11670 OMERI12G11690 OMERI12G11730 OMERI12G11840 OMERI12G11890 OMERI12G11920 OMERI12G11970 OMERI12G11980 OMERI12G12000 OMERI12G12050 OMERI12G12070 OMERI12G12120 OMERI12G12140 OMERI12G12150 OMERI12G12180 OMERI12G12210
OMERI12G12220 OMERI12G12240 OMERI12G12250 OMERI12G12330 OMERI12G12340 OMERI12G12360 OMERI12G12370 OMERI12G12440 OMERI12G12450 OMERI12G12460 OMERI12G12490 OMERI12G12550 OMERI12G12560 OMERI12G12570 OMERI12G12600 OMERI12G12620 OMERI12G12650 OMERI12G12660 OMERI12G12710 OMERI12G12740 OMERI12G12750 OMERI12G12780 OMERI12G12790 OMERI12G12800 OMERI12G12810
OMERI12G12830 OMERI12G12840 OMERI12G12880 OMERI12G12920 OMERI12G12930 OMERI12G12990 OMERI12G13000 OMERI12G13010 OMERI12G13020 OMERI12G13030 OMERI12G13050 OMERI12G13070 OMERI12G13080 OMERI12G13090 OMERI12G13110 OMERI12G13120 OMERI12G13130 OMERI12G13140 OMERI12G13170 OMERI12G13190 OMERI12G13200 OMERI12G13220 OMERI12G13240 OMERI12G13250 OMERI12G13270
OMERI12G13280 OMERI12G13330 OMERI12G13340 OMERI12G13360 OMERI12G13370 OMERI12G13410 OMERI12G13430 OMERI12G13450 OMERI12G13510 OMERI12G13630 OMERI12G13640 OMERI12G13680 OMERI12G13690 OMERI12G13700 OMERI12G13760 OMERI12G13770 OMERI12G13800 OMERI12G13820 OMERI12G13830 OMERI12G13860 OMERI12G13900 OMERI12G13930 OMERI12G13990 OMERI12G14010 OMERI12G14020
OMERI12G14050 OMERI12G14180 OMERI12G14320 OMERI12G14360 OMERI12G14370 OMERI12G14400 OMERI12G14410 OMERI12G14420 OMERI12G14430 OMERI12G14460 OMERI12G14530 OMERI12G14540 OMERI12G14550 OMERI12G14570 OMERI12G14620 OMERI12G14630 OMERI12G14640 OMERI12G14670 OMERI12G14730 OMERI12G14770 OMERI12G14820 OMERI12G14840 OMERI12G14850 OMERI12G14860 OMERI12G14870
OMERI12G14890 OMERI12G14920 OMERI12G14930 OMERI12G14970 OMERI12G14980 OMERI12G15000 OMERI12G15010 OMERI12G15020 OMERI12G15040 OMERI12G15120 OMERI12G15130 PFK PFP-ALPHA PFP-BETA PURA RBCS TRNA_100 TRNA_106 TRNA_115 TRNA_119 TRNA_137 TRNA_156 TRNA_18 TRNA_182 TRNA_184
TRNA_191 TRNA_217 TRNA_225 TRNA_243 TRNA_256 TRNA_265 TRNA_268 TRNA_271 TRNA_272 TRNA_295 TRNA_302 TRNA_315 TRNA_351 TRNA_352 TRNA_354 TRNA_366 TRNA_382 TRNA_388 TRNA_393 TRNA_396 TRNA_409 TRNA_414 TRNA_415 TRNA_417 TRNA_423
TRNA_427 TRNA_466 TRNA_469 TRNA_479 TRNA_488 TRNA_504 TRNA_518 TRNA_527 TRNA_539 TRNA_556 TRNA_81 TRNA_86 TRNA_87 TRNA_96 TRNA_97
